Organism: Xanthomonas populi. Proteins placed by automatic annotation (unreviewed entries).

Sub-pathway: UDP from UMP (UMPK route)
Step 1 of 1: UMP kinase (EC 2.7.4.22). Genes: pyrH (XpopCFBP1817_02430, A0A2S7F2M4)
  UMP + ATP = UDP + ADP [RHEA:24400]

Sub-pathway: CTP from UDP
Step 2 of 2: CTP synthase (glutamine hydrolyzing) (EC 6.3.4.2). Genes: pyrG (XpopCFBP1817_00685, A0A2S7F4Y3)
  UTP + L-glutamine + ATP + H2O = CTP + L-glutamate + ADP + phosphate + 2 H(+) [RHEA:26426]
  UTP + NH4(+) + ATP = CTP + ADP + phosphate + 2 H(+) [RHEA:16597]
  L-glutamine + H2O = L-glutamate + NH4(+) [RHEA:15889]

Pathway: CTP biosynthesis via de novo pathway (pyrimidine metabolism) in Xanthomonas populi.
